Organism: Micromonospora pallida. Proteins placed by automatic annotation (unreviewed entries).

Sub-pathway: heme O from protoheme
Step 1 of 1: heme o synthase (EC 2.5.1.141). Genes: ctaB (GA0074692_0552, A0A1C6RPJ2)
  heme b + (2E,6E)-farnesyl diphosphate + H2O = Fe(II)-heme o + diphosphate [RHEA:28070]

Pathway: heme O biosynthesis (porphyrin-containing compound metabolism) in Micromonospora pallida.
